Organism: Goekera deserti. Proteins placed by automatic annotation (unreviewed entries).

Member: phosphoenolpyruvate guanylyltransferase (EC 2.7.7.105). Genes: cofC (G1H19_17355, A0A7K3WGZ4)
  phosphoenolpyruvate + GTP + H(+) = enolpyruvoyl-2-diphospho-5'-guanosine + diphosphate [RHEA:30519]

Pathway: coenzyme F420 biosynthesis (cofactor biosynthesis) in Goekera deserti.
